Organism: Nocardioides marmorisolisilvae. Proteins placed by automatic annotation (unreviewed entries).

Sub-pathway: dimethylallyl diphosphate from (2E)-4-hydroxy-3-methylbutenyl diphosphate
Step 1 of 1: 4-hydroxy-3-methylbut-2-enyl diphosphate reductase (EC 1.17.7.4). Genes: ispH (EFL95_00245, A0A3N0DZ16)
  isopentenyl diphosphate + 2 oxidized [2Fe-2S]-[ferredoxin] + H2O = (2E)-4-hydroxy-3-methylbut-2-enyl diphosphate + 2 reduced [2Fe-2S]-[ferredoxin] + 2 H(+) [RHEA:24488]
  dimethylallyl diphosphate + 2 oxidized [2Fe-2S]-[ferredoxin] + H2O = (2E)-4-hydroxy-3-methylbut-2-enyl diphosphate + 2 reduced [2Fe-2S]-[ferredoxin] + 2 H(+) [RHEA:24825]

Pathway: dimethylallyl diphosphate biosynthesis (isoprenoid biosynthesis) in Nocardioides marmorisolisilvae.
